Pentose phosphate pathway in Vibrio mangrovi CECT 7927
Subsystem of EMBL GEMs Vibrio mangrovi CECT 7927, a genome-scale metabolic model of Vibrio mangrovi CECT 7927. It holds 14 reactions and 11 genes.
The model file names no subsystems; reactions are grouped by the subsystem or pathway that their identifiers have in BiGG, VMH, KEGG or MetaCyc, so a group may be only a fragment of its pathway.

reaction | equation | compartment | EC | gene rule | PMID
Glucose 6-phosphate dehydrogenase | D-Glucose 6-phosphate + NADP+ <-> 6-phospho-D-glucono-1,5-lactone + H+ + NADPH | cytosol | 1.1.1.49 | WP_087483041.1 | -
6-phosphogluconolactonase | 6-phospho-D-glucono-1,5-lactone + H2O -> 6-Phospho-D-gluconate + H+ | cytosol | 3.1.1.31 | WP_087483040.1 | -
6-phosphogluconate dehydratase | 6-Phospho-D-gluconate -> 2-Dehydro-3-deoxy-D-gluconate 6-phosphate + H2O | cytosol | 4.2.1.12 | WP_087482004.1 | -
2-dehydro-3-deoxy-phosphogluconate aldolase | 2-Dehydro-3-deoxy-D-gluconate 6-phosphate -> Glyceraldehyde 3-phosphate + Pyruvate | cytosol | 4.1.2.55 | WP_087482003.1 | -
Transaldolase | Glyceraldehyde 3-phosphate + Sedoheptulose 7-phosphate <-> D-Erythrose 4-phosphate + D-Fructose 6-phosphate | cytosol | 2.2.1.2 | WP_087481169.1 | -
Sedoheptulose 1,7-bisphosphate D-glyceraldehyde-3-phosphate-lyase | Sedoheptulose 1,7-bisphosphate <-> Dihydroxyacetone phosphate + D-Erythrose 4-phosphate | cytosol | 4.1.2.13 | WP_087480142.1 | -
Transketolase | D-Erythrose 4-phosphate + D-Xylulose 5-phosphate <-> D-Fructose 6-phosphate + Glyceraldehyde 3-phosphate | cytosol | 2.2.1.1 | WP_087482227.1 | -
Transketolase | Alpha-D-Ribose 5-phosphate + D-Xylulose 5-phosphate <-> Glyceraldehyde 3-phosphate + Sedoheptulose 7-phosphate | cytosol | 2.2.1.1 | WP_087482227.1 | -
Phosphofructokinase (s7p) | ATP + Sedoheptulose 7-phosphate -> ADP + H+ + Sedoheptulose 1,7-bisphosphate | cytosol | 2.7.1.11 | WP_087482852.1 | -
Phosphogluconate dehydrogenase | 6-Phospho-D-gluconate + NADP+ -> CO2 + NADPH + D-Ribulose 5-phosphate | cytosol | 1.1.1.44 | WP_087483039.1 | -
Ribulose 5-phosphate 3-epimerase | D-Ribulose 5-phosphate <-> D-Xylulose 5-phosphate | cytosol | 5.1.3.1 | WP_087482263.1 | -
Ribose-5-phosphate isomerase | Alpha-D-Ribose 5-phosphate <-> D-Ribulose 5-phosphate | cytosol | 5.3.1.6 | WP_087481225.1 | -
Glucose 6 phosphate isomerase | D-Glucose 6-phosphate <-> Beta D glucose 6 phosphate | cytosol | 5.3.1.9 | - | -
Beta-D-Glucose-6-phosphate NADP+ 1-oxoreductase | NADP+ + Beta D glucose 6 phosphate -> 6-phospho-D-glucono-1,5-lactone + H+ + NADPH | cytosol | 1.1.1.49 | WP_087483041.1 | -